# Various types of N-glycan biosynthesis - Musca domestica (house fly)
KEGG pathway mde00513
Organism: Musca domestica (house fly) (Eukaryotes > Animals > Insects > Diptera)
The steps and any description are KEGG's general ones. This genome's genes are matched to them by orthology.
Class: Metabolism > Glycan biosynthesis and metabolism

Reactions:
(Glc)3 (GlcNAc)2 (Man)9 (PP-Dol)1 + Protein asparagine => Dolichyl diphosphate + (Glc)3 (GlcNAc)2 (Man)9 (Asn)1. Protein asparagine + G00008 <=> Dolichyl diphosphate + G00009 (R05976, EC 2.4.99.18). Catalysed by dolichyl-diphosphooligosaccharide---protein glycosyltransferase subunit 4: 101897545; dolichyl-diphosphooligosaccharide---protein glycosyltransferase: Stt3A (101897059), 101900710; dolichyl-diphosphooligosaccharide---protein glycosyltransferase subunit 1 (ribophorin I): 101889760; dolichyl-diphosphooligosaccharide---protein glycosyltransferase subunit 2 (ribophorin II): OstDelta (101888805); dolichyl-diphosphooligosaccharide---protein glycosyltransferase subunit DAD1/OST2: Dad1 (101895870); dolichyl-diphosphooligosaccharide---protein glycosyltransferase subunit DDOST/WBP1: Ost48 (101888589); dolichyl-diphosphooligosaccharide---protein glycosyltransferase subunit MAGT1/TUSC3: Ostgamma (101899025); oligosaccharyltransferase complex subunit OSTC: 101893996, 131806548; transmembrane protein 258: kud (101893550); dolichyl-diphosphooligosaccharide--protein glycosyltransferase subunit KCP2: 101898095.
(GlcNAc)2 (Man)9 (Asn)1 => (GlcNAc)2 (Man)8 (Asn)1. H2O + G00011 <=> D-Mannose + G10694 (R06722, EC 3.2.1.209). Catalysed by endoplasmic reticulum Man9GlcNAc2 1,2-alpha-mannosidase: 101889535, 131805429.
(GlcNAc)2 (Man)8 (Asn)1 => (GlcNAc)2 (Man)5 (Asn)1. G10694 + 3 H2O <=> G00012 + 3 D-Mannose (R12479, EC 3.2.1.113). Catalysed by mannosyl-oligosaccharide alpha-1,2-mannosidase: alpha-Man-Ia (101890227).
(GlcNAc)2 (Man)5 (Asn)1 => (GlcNAc)3 (Man)5 (Asn)1. UDP-N-acetyl-D-glucosamine + G00012 <=> UDP + G00013 (R05983, EC 2.4.1.101). Catalysed by alpha-1,3-mannosyl-glycoprotein beta-1,2-N-acetylglucosaminyltransferase: 101890826.
(GlcNAc)3 (Man)5 (Asn)1 => (GlcNAc)3 (Man)3 (Asn)1. G00013 + 2 H2O <=> G00014 + 2 alpha-D-Mannose (R05984, EC 3.2.1.114). Catalysed by alpha-mannosidase II: 101898268, 131805876.
(GlcNAc)3 (Man)3 (Asn)1 => (GlcNAc)4 (Man)3 (Asn)1. UDP-N-acetyl-D-glucosamine + G00014 <=> UDP + G00015 (R05985, EC 2.4.1.143). Catalysed by alpha-1,6-mannosyl-glycoprotein beta-1,2-N-acetylglucosaminyltransferase: 101890401, 101897349.
(GlcNAc)4 (Man)3 (Asn)1 => Core fucose. GDP-L-fucose + G00015 <=> GDP + Core fucose (R05988, EC 2.4.1.68). Catalysed by glycoprotein 6-alpha-L-fucosyltransferase: FucT6 (101891448).
(GlcNAc)4 (Man)3 (Xyl)1 (Asn)1 => (GlcNAc)4 (LFuc)1 (Man)3 (Xyl)1 (Asn)1. GDP-L-fucose + G00179 <=> GDP + G13056 (R09318, EC 2.4.1.214). Catalysed by glycoprotein 3-alpha-L-fucosyltransferase: FucTA (101901412).
(GlcNAc)3 (Man)3 (Asn)1 => (GlcNAc)3 (LFuc)1 (Man)3 (Asn)1. GDP-L-fucose + G00014 <=> GDP + G10770 (R09319, EC 2.4.1.68). Catalysed by glycoprotein 6-alpha-L-fucosyltransferase: FucT6.
(Gal)1 (GlcNAc)3 (LFuc)1 (Man)3 (Asn)1 => (Gal)1 (GlcNAc)2 (LFuc)1 (Man)3 (Asn)1. G13057 + H2O <=> N-Acetyl-D-glucosamine + G13058 (R09323, EC 3.2.1.52). Catalysed by hexosaminidase: 101891163.
(Gal)1 (GlcNAc)2 (LFuc)1 (Man)3 (Asn)1 => (Gal)1 (GlcNAc)2 (LFuc)2 (Man)3 (Asn)1. GDP-L-fucose + G13058 <=> GDP + G13059 (R09324, EC 2.4.1.-). Catalysed by alpha-1,3-fucosyltransferase: 101900945.
(GlcNAc)3 (LFuc)1 (Man)3 (Asn)1 => (GlcNAc)3 (LFuc)2 (Man)3. GDP-L-fucose + G10770 <=> GDP + G05477 (R11318, EC 2.4.1.214). Catalysed by glycoprotein 3-alpha-L-fucosyltransferase: FucTA.
(GlcNAc)3 (LFuc)2 (Man)3 => (GlcNAc)2 (LFuc)2 (Man)3 (Asn)1. G05477 + H2O <=> G10920 + N-Acetyl-D-glucosamine (R11317, EC 3.2.1.52). Catalysed by beta-hexosaminidase Fdl: 101897359.
UDP-N-acetyl-D-glucosamine + N-Acetyl-D-glucosaminyldiphosphodolichol <=> UDP + N,N'-Chitobiosyldiphosphodolichol (R05970, EC 2.4.1.141). Catalysed by beta-1,4-N-acetylglucosaminyltransferase: 101894030, 131806530; beta-1,4-N-acetylglucosaminyltransferase: Alg14 (101899608).
GDP-D-mannose + N,N'-Chitobiosyldiphosphodolichol <=> GDP + G00003 (R05972, EC 2.4.1.142). Catalysed by beta-1,4-mannosyltransferase: Alg1 (101889251).
GDP-D-mannose + G00003 <=> GDP + G00004 (R05973, EC 2.4.1.132). Catalysed by alpha-1,3/alpha-1,6-mannosyltransferase: Alg2 (101891935).
UDP-N-acetyl-D-glucosamine + G00015 <=> UDP + G00020 (R05987, EC 2.4.1.145). Catalysed by alpha-1,3-mannosylglycoprotein beta-1,4-N-acetylglucosaminyltransferase A/B: Mgat4a (101891834).
G00005 + GDP-D-mannose <=> G10526 + GDP (R06127, EC 2.4.1.131). Catalysed by alpha-1,2-mannosyltransferase: Alg11 (101901555).
G10526 + GDP-D-mannose <=> G00006 + GDP (R06128, EC 2.4.1.131). Catalysed by alpha-1,2-mannosyltransferase: Alg11.
GDP-D-mannose + G00004 <=> GDP + G00005 (R06238, EC 2.4.1.257). Catalysed by alpha-1,3/alpha-1,6-mannosyltransferase: Alg2.
Dolichyl phosphate D-mannose + G00006 <=> Dolichyl phosphate + G10595 (R06258, EC 2.4.1.258). Catalysed by alpha-1,3-mannosyltransferase: Alg3 (101887633).
Dolichyl phosphate D-mannose + G10596 <=> Dolichyl phosphate + G10597 (R06260, EC 2.4.1.260). Catalysed by alpha-1,6-mannosyltransferase: Alg12 (101900007).
Dolichyl phosphate D-mannose + G10597 <=> Dolichyl phosphate + G00007 (R06261, EC 2.4.1.261). Catalysed by alpha-1,2-mannosyltransferase: Alg9 (101887646).

Interactions and regulation (reference wiring, genes placed by orthology):
101889535 [MAN1B]/131805429 [MAN1B] is linked to alpha-Man-Ia (relation type not given).
alpha-Man-Ia is linked to 101890826 [MGAT1] (relation type not given).
101890826 [MGAT1] is linked to 101898268 [MAN2]/131805876 [MAN2] (relation type not given).
101898268 [MAN2]/131805876 [MAN2] is linked to 101890401 [MGAT2]/101897349 [MGAT2] (relation type not given).
FucTA is linked to Hexo1 group (Hexo1, Hexo2, 101893199 [HEXA_B], 131805472 [HEXA_B]) (relation type not given).

Other genes on the map:
101893199: beta-hexosaminidase subunit beta [K12373; EC 3.2.1.52]
Hexo1 (101894273): chitooligosaccharidolytic beta-N-acetylglucosaminidase [K12373; EC 3.2.1.52]
Hexo2 (101896517): chitooligosaccharidolytic beta-N-acetylglucosaminidase [K12373; EC 3.2.1.52]
131805472: beta-hexosaminidase subunit beta-like [K12373; EC 3.2.1.52]

Compounds on the reference map, across all species:
(GlcNAc)2 (Man)9 (Asn)1; (GlcNAc)2 (Man)5 (Asn)1; (GlcNAc)3 (Man)5 (Asn)1; (GlcNAc)3 (Man)3 (Asn)1; (GlcNAc)4 (Man)3 (Asn)1; Core fucose; (Gal)2 (GlcNAc)4 (LFuc)1 (Man)3 (Asn)1; (GlcNAc)4 (Man)3 (Xyl)1 (Asn)1; (GlcNAc)2 (Man)9 (Asn)1; (GlcNAc)3 (LFuc)2 (Man)3; (GlcNAc)2 (LFuc)1 (Man)3 (Xyl)1 (Asn)1; (GlcNAc)2 (Man)8 (Asn)1; (Gal)2 (GlcNAc)4 (LFuc)1 (Man)3 (Neu5Ac)2 (Asn)1; (GlcNAc)3 (LFuc)1 (Man)3 (Asn)1; (GlcNAc)2 (Man)10 (Asn)1; (GlcNAc)2 (LFuc)2 (Man)3 (Asn)1; (GalNAc)2 (GlcNAc)4 (LFuc)1 (Man)3 (Asn)1; (GlcNAc)2 (Man)13 (Asn)1; (GalNAc)2 (GlcNAc)4 (LFuc)1 (Man)3 (S)2 (Asn)1; (Gal)2 (GlcNAc)4 (LFuc)3 (Man)3 (Xyl)1 (Asn)1; (GlcNAc)2 (Man)15 (Asn)1; (GlcNAc)2 (Man)15 (Asn)1; (GlcNAc)2 (Man)19 (Asn)1; (GlcNAc)2 (Man)23 (Asn)1; (GlcNAc)2 (Man)24 (P)1 (Asn)1; (GlcNAc)2 (Man)31 (P)1 (Asn)1; (Gal)2 (GlcNAc)4 (LFuc)1 (Man)3 (Xyl)1 (Asn)1; (GlcNAc)4 (LFuc)1 (Man)3 (Xyl)1 (Asn)1; (Gal)1 (GlcNAc)3 (LFuc)1 (Man)3 (Asn)1; (Gal)1 (GlcNAc)2 (LFuc)1 (Man)3 (Asn)1; (Gal)1 (GlcNAc)2 (LFuc)2 (Man)3 (Asn)1

Modules complete in this genome:
N-glycosylation by oligosaccharyltransferase (M00072)

Related pathways:
N-Glycan biosynthesis
